Gluconeogenesis in Butyricimonas faecalis

Class: Carbohydrate biosynthesis. Proteins placed by automatic annotation (unreviewed entries).

Member: glucose-6-phosphate isomerase (EC 5.3.1.9). Genes: pgi (D8S85_01380, A0A3S9VP50)
  alpha-D-glucose 6-phosphate = beta-D-fructose 6-phosphate [RHEA:11816]
Member: triose-phosphate isomerase (EC 5.3.1.1). Genes: tpiA (D8S85_00955, A0A3Q9IKX5)
  D-glyceraldehyde 3-phosphate = dihydroxyacetone phosphate [RHEA:18585]
Member: phosphoenolpyruvate carboxykinase (ATP) (EC 4.1.1.49). Genes: pckA (D8S85_17190, A0A3S9VX56)
  oxaloacetate + ATP = phosphoenolpyruvate + ADP + CO2 [RHEA:18617]
